# Homologous recombination - Bergeyella cardium
KEGG pathway bcad03440
Organism: Bergeyella cardium (Prokaryotes > Bacteria > Bacteroidota > Bergeyella)
The steps and any description are KEGG's general ones. This genome's genes are matched to them by orthology.
Class: Genetic Information Processing > Replication and repair

Homologous recombination (HR) is essential for the accurate repair of DNA double-strand breaks (DSBs), potentially lethal lesions. HR takes place in the late S-G2 phase of the cell cycle and involves the generation of a single-stranded region of DNA, followed by strand invasion, formation of a Holliday junction, DNA synthesis using the intact strand as a template, branch migration and resolution. It is investigated that RecA/Rad51 family proteins play a central role. The breast cancer susceptibility protein Brca2 and the RecQ helicase BLM (Bloom syndrome mutated) are tumor suppressors that maintain genome integrity, at least in part, through HR.

## Genes
* recJ (DBX24_01730): single-stranded-DNA-specific exonuclease RecJ [K07462; EC 3.1.-.-]
* recF (DBX24_08075): DNA replication and repair protein RecF [K03629]
* recO (DBX24_08805): DNA repair protein RecO [K03584]
* recR (DBX24_01530): recombination protein RecR [K06187]
* recA (DBX24_05090): recombinase RecA [K03553]
* polA (DBX24_00320): DNA polymerase I [K02335; EC 2.7.7.7]
* ruvA (DBX24_05530): Holliday junction branch migration protein RuvA [K03550]
* ruvB (DBX24_03925): Holliday junction branch migration DNA helicase RuvB [K03551; EC 5.6.2.4]
* ruvC (DBX24_01750): crossover junction endodeoxyribonuclease RuvC [K01159; EC 3.1.21.10]
* recG (DBX24_08520): ATP-dependent DNA helicase RecG [K03655; EC 5.6.2.4]
* dnaE (DBX24_06920): DNA polymerase III subunit alpha [K02337; EC 2.7.7.7]
* dnaN (DBX24_02310): DNA polymerase III subunit beta [K02338; EC 2.7.7.7]
* dnaX (DBX24_07455): DNA polymerase III subunit gamma/tau [K02343; EC 2.7.7.7]
* holA (DBX24_07880): DNA polymerase III subunit delta [K02340; EC 2.7.7.7]
* DBX24_08810: DNA polymerase III subunit delta' [K02341; EC 2.7.7.7]
* DBX24_02780: 3'-5' exonuclease [K02342; EC 2.7.7.7]
* DBX24_04355: 3'-5' exonuclease [K02342; EC 2.7.7.7]
* priA (DBX24_00360): primosomal protein N' [K04066; EC 5.6.2.4]
